Organism: Rhizobium oryziradicis. Proteins placed by automatic annotation (unreviewed entries).

Sub-pathway: biotin from 7,8-diaminononanoate
Step 2 of 2: biotin synthase (EC 2.8.1.6). Genes: bioB (BJF95_07725, A0A1Q8ZQR9)
  (4R,5S)-dethiobiotin + (sulfur carrier)-SH + 2 reduced [2Fe-2S]-[ferredoxin] + 2 S-adenosyl-L-methionine = (sulfur carrier)-H + biotin + 2 5'-deoxyadenosine + 2 L-methionine + 2 oxidized [2Fe-2S]-[ferredoxin] [RHEA:22060]

Pathway: biotin biosynthesis (cofactor biosynthesis) in Rhizobium oryziradicis.
